A KEGG organism pathway
Organism: Aureococcus anophagefferens (Eukaryotes > Protists > Stramenopiles > Pelagophytes)
The steps and any description are KEGG's general ones. This genome's genes are matched to them by orthology.

## Reactions
  O-1-Alk-1-enyl-2-acyl-sn-glycero-3-phosphoethanolamine => 2-Acyl-1-(1-alkenyl)-sn-glycero-3-phosphate. O-1-Alk-1-enyl-2-acyl-sn-glycero-3-phosphoethanolamine + H2O <=> 2-Acyl-1-(1-alkenyl)-sn-glycero-3-phosphate + Ethanolamine (R07385, EC 3.1.4.4). Catalysed by phospholipase D3/4: AURANDRAFT_59940.
  2-Acetyl-1-alkyl-sn-glycero-3-phosphocholine => 1-Organyl-2-lyso-sn-glycero-3-phosphocholine. 2-Acetyl-1-alkyl-sn-glycero-3-phosphocholine + H2O <=> 1-Organyl-2-lyso-sn-glycero-3-phosphocholine + Acetate (R04452, EC 3.1.1.47). Catalysed by platelet-activating factor acetylhydrolase IB subunit alpha: AURANDRAFT_67266.

The pathway described above: Ether lipid metabolism - Aureococcus anophagefferens
KEGG pathway aaf00565
Class: Metabolism > Lipid metabolism
